# Butanoate metabolism - Clostridium kluyveri DSM 555
KEGG pathway ckl00650
Organism: Clostridium kluyveri DSM 555 (Prokaryotes > Bacteria > Clostridia > Clostridium)
The steps and any description are KEGG's general ones. This genome's genes are matched to them by orthology.
Class: Metabolism > Carbohydrate metabolism

## Reactions
  Acetyl-CoA <=> Acetoacetyl-CoA. 2 Acetyl-CoA <=> CoA + Acetoacetyl-CoA (R00238, EC 2.3.1.9). Catalysed by acetyl-CoA C-acetyltransferase: thlA1 (CKL_3696), thlA2 (CKL_3697), thlA3 (CKL_3698).
  4-Aminobutanoate <=> Succinate semialdehyde. 4-Aminobutanoate + 2-Oxoglutarate <=> Succinate semialdehyde + L-Glutamate (R01648, EC 2.6.1.19). Catalysed by 4-aminobutyrate aminotransferase / (S)-3-amino-2-methylpropionate transaminase / 5-aminovalerate transaminase: CKL_2064, gabT (CKL_3119).
  Succinate <=> Fumarate. Quinone + Succinate <=> Hydroquinone + Fumarate (R02164, EC 1.3.5.1). Catalysed by succinate dehydrogenase iron-sulfur subunit: CKL_0774.
  Pyruvate => Acetyl-CoA. Acetyl-CoA + Formate <=> CoA + Pyruvate (R00212, EC 2.3.1.54). Catalysed by formate C-acetyltransferase: pfl (CKL_1107).
  Pyruvate => (S)-2-Acetolactate. (S)-2-Acetolactate + CO2 <=> 2 Pyruvate (R00226, EC 2.2.1.6). Catalysed by acetolactate synthase I/II/III large subunit: ilvB1 (CKL_1081), ilvI (CKL_1618), ilvB2 (CKL_2103); acetolactate synthase I/III small subunit: ilvH (CKL_1617).
  Pyruvate => Acetyl-CoA. 2 Reduced ferredoxin + Acetyl-CoA + CO2 + 2 H+ <=> 2 Oxidized ferredoxin + Pyruvate + CoA (R01196, EC 1.2.7.1). Catalysed by pyruvate ferredoxin oxidoreductase alpha subunit: porA (CKL_2997); pyruvate ferredoxin oxidoreductase beta subunit: porB (CKL_2996); pyruvate ferredoxin oxidoreductase delta subunit: porD (CKL_2998); pyruvate ferredoxin oxidoreductase gamma subunit: porC (CKL_2999); pyruvate-ferredoxin/flavodoxin oxidoreductase: CKL_2138, CKL_3337.
  Butanal => Butanoyl-CoA. Butanal + CoA + NAD+ <=> Butanoyl-CoA + NADH + H+ (R01172, EC 1.2.1.10). Catalysed by acetaldehyde dehydrogenase (acetylating): CKL_1074, CKL_1076; acetaldehyde dehydrogenase / alcohol dehydrogenase: CKL_1077, aad (CKL_1614).
  Butanoyl-CoA => Crotonoyl-CoA. Butanoyl-CoA + FAD <=> FADH2 + Crotonoyl-CoA (R01175, EC 1.3.8.1). Catalysed by butyryl-CoA dehydrogenase: bcd (CKL_0455).
  Crotonoyl-CoA <=> (S)-3-Hydroxybutanoyl-CoA. (S)-3-Hydroxybutanoyl-CoA <=> Crotonoyl-CoA + H2O (R03026, EC 4.2.1.150). Catalysed by short-chain-enoyl-CoA hydratase: crt1 (CKL_0454), crt2 (CKL_2527).
  (S)-3-Hydroxybutanoyl-CoA <=> Acetoacetyl-CoA. (S)-3-Hydroxybutanoyl-CoA + NADP+ <=> Acetoacetyl-CoA + NADPH + H+ (R01976, EC 1.1.1.157). Catalysed by 3-hydroxybutyryl-CoA dehydrogenase: hbd1 (CKL_0458).
  (R)-3-Hydroxybutanoyl-CoA <=> Crotonoyl-CoA. (R)-3-Hydroxybutanoyl-CoA <=> Crotonoyl-CoA + H2O (R03027, EC 4.2.1.55). Catalysed by 3-hydroxybutyryl-CoA dehydratase: CKL_3022.
  4-Hydroxybutanoic acid <=> Succinate semialdehyde. 4-Hydroxybutanoic acid + NAD+ <=> Succinate semialdehyde + NADH + H+ (R01644, EC 1.1.1.61). Catalysed by 4-hydroxybutyrate dehydrogenase: 4hbD (CKL_3014).
  Vinylacetyl-CoA <=> Crotonoyl-CoA (R03031, EC 5.3.3.3). Catalysed by 4-hydroxybutyryl-CoA dehydratase / vinylacetyl-CoA-Delta-isomerase: abfD (CKL_3020).
  4-Hydroxybutanoic acid <=> 4-Hydroxybutyryl-CoA. 4-Hydroxybutanoic acid + Acetyl-CoA <=> 4-Hydroxybutyryl-CoA + Acetate (R05336, EC 2.8.3.-). Catalysed by 4-hydroxybutyrate CoA-transferase: cat2 (CKL_3018), cat3 (CKL_3595).
  4-Hydroxybutyryl-CoA <=> Crotonoyl-CoA. 4-Hydroxybutyryl-CoA <=> Crotonoyl-CoA + H2O (R10782, EC 4.2.1.120). Catalysed by 4-hydroxybutyryl-CoA dehydratase / vinylacetyl-CoA-Delta-isomerase: abfD.
  Succinyl-CoA => Succinate semialdehyde. Succinyl-CoA + NADPH + H+ <=> Succinate semialdehyde + NADP+ + CoA (R09280, EC 1.2.1.76). Catalysed by succinate-semialdehyde dehydrogenase: sucD (CKL_3015).
  Succinyl-CoA <=> Succinate. Succinyl-CoA + Acetate <=> Acetyl-CoA + Succinate (R10343, EC 2.8.3.18). Catalysed by succinyl-CoA:acetate CoA-transferase: cat1 (CKL_3016).

## Compounds on the reference map, across all species
Pyruvate; Acetyl-CoA; L-Glutamate; 2-Oxoglutarate; Succinate; Succinyl-CoA; Fumarate; Methanol; Butanoyl-CoA; Acetoacetate; Acetone; Succinate semialdehyde; Butanoic acid; Acetoacetyl-CoA; 4-Aminobutanoate; (S)-3-Hydroxy-3-methylglutaryl-CoA; (R)-Malate; Diacetyl; (R)-Acetoin; Crotonoyl-CoA; 4-Hydroxybutanoic acid; (R)-3-Hydroxybutanoate; (S)-3-Hydroxybutanoyl-CoA; Maleic acid; Butanal; (S)-Acetoin; Propan-2-ol; Vinylacetyl-CoA; Glutaconyl-1-CoA; Butanoylphosphate; 2-Hydroxyglutarate; (R,R)-Butane-2,3-diol; (S,S)-Butane-2,3-diol; 2-Hydroxyglutaryl-CoA; (R)-3-Hydroxybutanoyl-CoA; (R)-3-((R)-3-Hydroxybutanoyloxy)butanoate; (S)-2-Acetolactate; 1-Butanol; Poly-beta-hydroxybutyrate; 3-Butynoate; 3-Butyn-1-al; 3-Butyn-1-ol; 4-Hydroxybutyryl-CoA; Methyl acetate; meso-2,3-Butanediol; Propane; Butane

## Related pathways
  Glycolysis / Gluconeogenesis; Citrate cycle (TCA cycle); Alanine, aspartate and glutamate metabolism; Arginine and proline metabolism; Pyruvate metabolism; Vitamin B6 metabolism
